Pathway: Bacterial secretion system - Bacillus amyloliquefaciens XH7
KEGG pathway bxh03070
Organism: Bacillus amyloliquefaciens XH7 (Prokaryotes > Bacteria > Bacilli > Bacillus)
Derived from the reference map by orthology, which does not show that the pathway is active here.
Class: Environmental Information Processing > Membrane transport

Gram-negative bacteria secrete a wide range of proteins whose functions include biogenesis of organelles, such as pilli and flagella, nutrient acquisition, virulence, and efflux of drugs and other toxins. Six distinct secretion systems have been shown to mediate protein export through the inner and outer membranes of Gram-negative bacteria. These pathways are highly conserved throughout the Gram-negative bacterial species. In Gram-positive bacteria, secreted proteins are commonly translocated across the single membrane by the Sec pathway or the two-arginine (Tat) pathway.

Genes:
  secDF (BAXH7_02780): bifunctional preprotein translocase subunit [K12257]
  secE (BAXH7_00107): preprotein translocase subunit SecE [K03073]
  secG (BAXH7_03489): preprotein translocase subunit SecG [K03075]
  secY (BAXH7_00139): preprotein translocase subunit SecY [K03076]
  yajC (BAXH7_02785): preprotein translocase subunit [K03210]
  yqjG (BAXH7_02500): OxaA-like protein precursor [K03217]
  spoIIIJ (BAXH7_04236): OxaA-like protein precursor [K03217]
  secA (BAXH7_03654): preprotein translocase subunit SecA [K03070; EC 7.4.2.8]
  ftsY (BAXH7_01866): signal recognition particle (docking protein) [K03110]
  ffh (BAXH7_01864): signal recognition particle-like (SRP) GTPase [K03106; EC 3.6.5.4]
  tatAD (BAXH7_00254): component of the twin-arginine pre-protein translocation pathway [K03116]
  tatAy (BAXH7_00584): component of the twin-arginine pre-protein translocation pathway [K03116]
  tatCD (BAXH7_00255): component of the twin-arginine pre-protein translocation pathway [K03118]
  tatCy (BAXH7_00585): component of the twin-arginine pre-protein translocation pathway [K03118]
